Phosphatidylglycerol biosynthesis in Salibacterium salarium

Class: Phospholipid metabolism. Proteins placed by automatic annotation (unreviewed entries).

Sub-pathway: phosphatidylglycerol from CDP-diacylglycerol
Step 1 of 2: CDP-diacylglycerol--glycerol-3-phosphate 1-phosphatidyltransferase (EC 2.7.8.5). Genes: pgsA (D7Z54_13690, A0A3R9P786), pgsA (D7Z54_11420, A0A3R9RDS4)
  a CDP-1,2-diacyl-sn-glycerol + sn-glycerol 3-phosphate = a 1,2-diacyl-sn-glycero-3-phospho-(1'-sn-glycero-3'-phosphate) + CMP + H(+) [RHEA:12593]
